1-deoxy-D-xylulose 5-phosphate biosynthesis in Gemmobacter aquatilis

Class: Metabolic intermediate biosynthesis. Proteins placed by automatic annotation (unreviewed entries).

Sub-pathway: 1-deoxy-D-xylulose 5-phosphate from D-glyceraldehyde 3-phosphate and pyruvate
Step 1 of 1: 1-deoxy-D-xylulose-5-phosphate synthase (EC 2.2.1.7). Genes: dxs (SAMN04488103_101584, A0A1H7ZQC5)
  D-glyceraldehyde 3-phosphate + pyruvate + H(+) = 1-deoxy-D-xylulose 5-phosphate + CO2 [RHEA:12605]
